Organism: Homo sapiens

Predicted complexes listed under this subunit:
ARSB, [this subunit] [hu.MAP3]
POGLUT2, [this subunit] [hu.MAP]

Subunit: PCSK5